A KEGG organism pathway
Organism: Bacillus haimaensis (Prokaryotes > Bacteria > Bacilli > Bacillus)
The steps and any description are KEGG's general ones. This genome's genes are matched to them by orthology.
Only part of this genome's gene assignments is listed here.

[Reactions]
(2R)-3-Sulfolactate <=> 3-Sulfopyruvate. (2R)-3-Sulfolactate + NAD+ <=> 3-Sulfopyruvate + NADH + H+ (R07136, EC 1.1.1.37). Catalysed by malate dehydrogenase: mdh (ABN702_03075).

Name of this pathway: Sulfoquinovose metabolism - Bacillus haimaensis
KEGG pathway bham00566
